5-phospho-alpha-D-ribose 1-diphosphate biosynthesis in Salinarimonas soli

Class: Metabolic intermediate biosynthesis. Proteins placed by automatic annotation (unreviewed entries).

Sub-pathway: 5-phospho-alpha-D-ribose 1-diphosphate from D-ribose 5-phosphate (route I)
Step 1 of 1: ribose-phosphate diphosphokinase (EC 2.7.6.1). Genes: prs (F0L46_09230, A0A5B2VGA2)
  D-ribose 5-phosphate + ATP = 5-phospho-alpha-D-ribose 1-diphosphate + AMP + H(+) [RHEA:15609]

Not placed at a step:
Member: phosphopentomutase (EC 5.4.2.7). Genes: deoB (F0L46_14635, A0A5B2VCB6)
  2-deoxy-alpha-D-ribose 1-phosphate = 2-deoxy-D-ribose 5-phosphate [RHEA:27658]
  alpha-D-ribose 1-phosphate = D-ribose 5-phosphate [RHEA:18793]
